L-lysine biosynthesis via DAP pathway in Candidatus Brocadia fulgida

Class: Amino-acid biosynthesis. Proteins placed by automatic annotation (unreviewed entries).

Sub-pathway: (S)-tetrahydrodipicolinate from L-aspartate
Step 1 of 4: aspartate kinase (EC 2.7.2.4). Genes: BROFUL_03236 (A0A0M2UPP4)
  L-aspartate + ATP = 4-phospho-L-aspartate + ADP [RHEA:23776]
Step 2 of 4: aspartate-semialdehyde dehydrogenase (EC 1.2.1.11). Genes: asd (BROFUL_03433, A0A0M2UQF1)
  L-aspartate 4-semialdehyde + phosphate + NADP(+) = 4-phospho-L-aspartate + NADPH + H(+) [RHEA:24284]
Step 3 of 4: 4-hydroxy-tetrahydrodipicolinate synthase (EC 4.3.3.7). Genes: dapA (BROFUL_00988, A0A0M2V0N5)
  L-aspartate 4-semialdehyde + pyruvate = (2S,4S)-4-hydroxy-2,3,4,5-tetrahydrodipicolinate + H2O + H(+) [RHEA:34171]
Step 4 of 4: 4-hydroxy-tetrahydrodipicolinate reductase (EC 1.17.1.8). Genes: dapB (BROFUL_02354, A0A0M2UVE8)
  (S)-2,3,4,5-tetrahydrodipicolinate + NAD(+) + H2O = (2S,4S)-4-hydroxy-2,3,4,5-tetrahydrodipicolinate + NADH + H(+) [RHEA:35323]
  (S)-2,3,4,5-tetrahydrodipicolinate + NADP(+) + H2O = (2S,4S)-4-hydroxy-2,3,4,5-tetrahydrodipicolinate + NADPH + H(+) [RHEA:35331]

Sub-pathway: DL-2,6-diaminopimelate from LL-2,6-diaminopimelate
Step 1 of 1: diaminopimelate epimerase (EC 5.1.1.7). Genes: dapF (BROFUL_03140, A0A0M2UQP3)
  (2S,6S)-2,6-diaminopimelate = meso-2,6-diaminopimelate [RHEA:15393]

Sub-pathway: L-lysine from DL-2,6-diaminopimelate
Step 1 of 1: diaminopimelate decarboxylase (EC 4.1.1.20). Genes: lysA (BROFUL_02862, A0A0M2UQQ7)
  meso-2,6-diaminopimelate + H(+) = L-lysine + CO2 [RHEA:15101]
